UDP-alpha-D-glucuronate biosynthesis in Candidatus Avelusimicrobium gallicola

Class: Nucleotide-sugar biosynthesis. Proteins placed by automatic annotation (unreviewed entries).

Sub-pathway: UDP-alpha-D-glucuronate from UDP-alpha-D-glucose
Step 1 of 1: UDP-glucose 6-dehydrogenase (EC 1.1.1.22). Genes: B5F75_05225 (A0A1Y4DBR2)
  UDP-alpha-D-glucose + 2 NAD(+) + H2O = UDP-alpha-D-glucuronate + 2 NADH + 3 H(+) [RHEA:23596]
